Organism: Tahibacter aquaticus. Proteins placed by automatic annotation (unreviewed entries).

Sub-pathway: L-tryptophan from chorismate
Step 1 of 5: anthranilate synthase (EC 4.1.3.27). Genes: trpE (DFR29_118135, A0A4R6YNH0)
  chorismate + L-glutamine = anthranilate + pyruvate + L-glutamate + H(+) [RHEA:21732]
Step 2 of 5: anthranilate phosphoribosyltransferase (EC 2.4.2.18). Genes: trpD (DFR29_1154, A0A4R6YPB5)
  N-(5-phospho-beta-D-ribosyl)anthranilate + diphosphate = 5-phospho-alpha-D-ribose 1-diphosphate + anthranilate [RHEA:11768]
Step 3 of 5: phosphoribosylanthranilate isomerase (EC 5.3.1.24). Genes: trpF (DFR29_107264, A0A4R6YWT3)
  N-(5-phospho-beta-D-ribosyl)anthranilate = 1-(2-carboxyphenylamino)-1-deoxy-D-ribulose 5-phosphate [RHEA:21540]
Step 4 of 5: indole-3-glycerol-phosphate synthase (EC 4.1.1.48). Genes: trpC (DFR29_1155, A0A4R6YPA1)
  1-(2-carboxyphenylamino)-1-deoxy-D-ribulose 5-phosphate + H(+) = (1S,2R)-1-C-(indol-3-yl)glycerol 3-phosphate + CO2 + H2O [RHEA:23476]
Step 5 of 5: tryptophan synthase (EC 4.2.1.20). Genes: trpA (DFR29_107266, A0A4R6YWP1), trpB (DFR29_107265, A0A4R6YX62)
  (1S,2R)-1-C-(indol-3-yl)glycerol 3-phosphate + L-serine = D-glyceraldehyde 3-phosphate + L-tryptophan + H2O [RHEA:10532]

Pathway: L-tryptophan biosynthesis (amino-acid biosynthesis) in Tahibacter aquaticus.
